Protein modification > acetylation > NatA N-terminal acetylase complex > auxiliary component NAA15
Physcomitrium patens, MapMan bin assignment (PLAZA 5.0)

Identifier: 18.2.1.2
Parent bin: Protein modification > acetylation > NatA N-terminal acetylase complex

Genes assigned to this bin (3):
- LOC112281698 (N-terminal acetyltransferase A complex auxiliary subunit NAA15)
- LOC112287880 (N-terminal acetyltransferase A complex auxiliary subunit NAA15)
- LOC112280447 (N-terminal acetyltransferase A complex auxiliary subunit NAA15)
